Protoheme biosynthesis in Pseudothioclava arenosa

Class: Porphyrin-containing compound metabolism. Proteins placed by automatic annotation (unreviewed entries).

Sub-pathway: protoheme from protoporphyrin-IX
Step 1 of 1: protoporphyrin ferrochelatase (EC 4.98.1.1); coproporphyrin ferrochelatase (EC 4.99.1.9). Genes: hemH (CLN94_09550, A0A2A4CQK3)
  heme b + 2 H(+) = protoporphyrin IX + Fe(2+) [RHEA:22584]
  Fe-coproporphyrin III + 2 H(+) = coproporphyrin III + Fe(2+) [RHEA:49572]
